# Carbon fixation pathways in prokaryotes - Campylobacter armoricus
KEGG pathway carm00720
Organism: Campylobacter armoricus (Prokaryotes > Bacteria > Campylobacterota > Campylobacter)
The steps and any description are KEGG's general ones. This genome's genes are matched to them by orthology.
Class: Metabolism > Energy metabolism

[Phosphate acetyltransferase-acetate kinase pathway, acetyl-CoA => acetate (module M00579, complete in this genome)]
1. Acetyl-CoA <=> Acetyl phosphate. Acetyl-CoA + Orthophosphate <=> CoA + Acetyl phosphate (R00230, EC 2.3.1.8). Catalysed by phosphate acetyltransferase: pta (CARM_0704).
2. Acetyl phosphate <=> Acetate. ATP + Acetate <=> ADP + Acetyl phosphate (R00315, EC 2.7.2.1). Catalysed by acetate kinase: ackA (CARM_0705).

[Further reactions]
- Acetyl-CoA => Malonyl-CoA. ATP + Acetyl-CoA + HCO3- <=> ADP + Orthophosphate + Malonyl-CoA (R00742, EC 6.4.1.2). Catalysed by acetyl-CoA carboxylase, biotin carboxylase subunit: accC (CARM_1331); acetyl-CoA carboxylase carboxyl transferase subunit alpha: accA (CARM_0264); acetyl-CoA carboxylase carboxyl transferase subunit beta: accD (CARM_0183); acetyl-CoA carboxylase biotin carboxyl carrier protein: accB (CARM_1332).
- Succinate <=> Fumarate. Quinone + Succinate <=> Hydroquinone + Fumarate (R02164, EC 1.3.5.1). Catalysed by succinate dehydrogenase flavoprotein subunit: frdA (CARM_0305); succinate dehydrogenase iron-sulfur subunit: frdB (CARM_0306); succinate dehydrogenase subunit C: frdC (CARM_0304).
- Fumarate <=> (S)-Malate. (S)-Malate <=> Fumarate + H2O (R01082, EC 4.2.1.2). Catalysed by fumarate hydratase, class II: fumC (CARM_0408).
- Acetyl-CoA => Pyruvate. 2 Reduced ferredoxin + Acetyl-CoA + CO2 + 2 H+ <=> 2 Oxidized ferredoxin + Pyruvate + CoA (R01196, EC 1.2.7.1, 1.2.7.11). Catalysed by 2-oxoglutarate/2-oxoacid ferredoxin oxidoreductase subunit alpha: oorA (CARM_0900); 2-oxoglutarate/2-oxoacid ferredoxin oxidoreductase subunit beta: oorB (CARM_0899); pyruvate-ferredoxin/flavodoxin oxidoreductase: por (CARM_0366).
- Acetyl-CoA => Pyruvate. Pyruvate + CoA + Oxidized flavodoxin <=> Acetyl-CoA + CO2 + Reduced flavodoxin (R10866, EC 1.2.8.1). Catalysed by pyruvate-ferredoxin/flavodoxin oxidoreductase: por.
- Pyruvate => Oxaloacetate. ATP + Pyruvate + HCO3- <=> ADP + Orthophosphate + Oxaloacetate (R00344, EC 6.4.1.1). Catalysed by pyruvate carboxylase subunit A: pycA (CARM_0593); pyruvate carboxylase subunit B: pycB (CARM_1224).
- Oxaloacetate => (S)-Malate. (S)-Malate + NAD+ <=> Oxaloacetate + NADH + H+ (R00342, EC 1.1.1.37). Catalysed by malate dehydrogenase: mdh (CARM_0902).
- Succinyl-CoA => 2-Oxoglutarate. 2 Reduced ferredoxin + Succinyl-CoA + CO2 + 2 H+ <=> 2 Oxidized ferredoxin + 2-Oxoglutarate + CoA (R01197, EC 1.2.7.11, 1.2.7.3). Catalysed by 2-oxoglutarate/2-oxoacid ferredoxin oxidoreductase subunit alpha: oorA; 2-oxoglutarate/2-oxoacid ferredoxin oxidoreductase subunit beta: oorB; 2-oxoglutarate ferredoxin oxidoreductase subunit delta: oorD (CARM_0901); 2-oxoglutarate ferredoxin oxidoreductase subunit gamma: oorC (CARM_0898).
- 10-Formyltetrahydrofolate => 5,10-Methenyltetrahydrofolate. 5,10-Methenyltetrahydrofolate + H2O <=> 10-Formyltetrahydrofolate + H+ (R01655, EC 3.5.4.9). Catalysed by methylenetetrahydrofolate dehydrogenase (NADP+) / methenyltetrahydrofolate cyclohydrolase: folD (CARM_0587).
- 5,10-Methenyltetrahydrofolate => 5,10-Methylenetetrahydrofolate. 5,10-Methylenetetrahydrofolate + NADP+ <=> 5,10-Methenyltetrahydrofolate + NADPH (R01220, EC 1.5.1.5). Catalysed by methylenetetrahydrofolate dehydrogenase (NADP+) / methenyltetrahydrofolate cyclohydrolase: folD.

[Modules complete in this genome]
- Phosphate acetyltransferase-acetate kinase pathway, acetyl-CoA => acetate (M00579)
